NAD biosynthesis I (from aspartate)

Organism: Cannabis sativa subsp. indica
Source: Plant Reactome R-CSK-1119384

Inferred computationally, by protein orthology, from the curated rice pathway; names of forms and residue numbers follow that pathway's proteins.

Parent pathway: Cofactor biosyntheses

Steps, following the curated links (steps without a link are placed after those that make their inputs):

Step 1. O2+L-aspartate->H2O2+iminoaspartate
L-Asp [cytosol] + O2 [cytosol] → iminoaspartate [cytoplasm] + H2O2 [cytosol]
Enzyme or catalyst: PK26739.1 [cytosol], oxidoreductase activity, acting on the CH-NH2 group of donors, oxygen as acceptor (EC 1.4.3)
Where:
  L-Asp = L-aspartate(1-)
  iminoaspartate = iminoaspartic acid
Next: step 2

Step 2. iminoaspartate+dihydroxy-acetone-phosphate->quinolinate+H2O+phosphate
iminoaspartate [cytoplasm] + DHAP [cytosol] → 2 H2O [cytosol] + Pi [cytosol] + QUIN [cytosol]
Enzyme or catalyst: PK09397.1 [cytosol], quinolinate synthetase A activity
Where:
  DHAP = glycerone phosphate(2-)
  QUIN = quinolinate(2-)
Next: step 3

Step 3. Nicotinate-nucleotide pyrophosphorylase (carboxylating)
PRPP + QUIN → CO2 + PPi + NAMN
Location: cytosol
Enzyme or catalyst: PK24017.1, nicotinate-nucleotide diphosphorylase (carboxylating) activity (EC 2.4.2.19)
Where:
  PRPP = 5-O-phosphonato-alpha-D-ribofuranosyl diphosphate(5-)
  NAMN = nicotinate D-ribonucleotide(2-)

Step 4. NAD(+) synthetase (glutamine-hydrolysing)
ATP + H2O + L-Gln + NAAD → AMP + L-Glu + NAD+ + PPi
Location: cytosol
Enzyme or catalyst: PK05342.1, NAD+ synthase (glutamine-hydrolyzing) activity (EC 6.3.5.1)
Where:
  L-Gln = L-glutamine zwitterion
  NAAD = deamido-NAD(2-)
  L-Glu = L-glutamate(1-)

Genes (4): PK05342.1, PK09397.1, PK24017.1, PK26739.1